Organism: Roseateles depolymerans KCTC 42856, genome GCF_001483865.1 (Betaproteobacteria); 1 of 2 orthologous groups of one pathway present.

- AdhE, Succinate-semialdehyde dehydrogenase (COG1012; EC 1.2.1.16): RD2015_RS01030 (WP_058933308.1, 506 aa), RD2015_RS02530 (WP_058933565.1, 506 aa), RD2015_RS06135 (WP_257720739.1, 489 aa), RD2015_RS08470 (WP_058934506.1, 492 aa), RD2015_RS12730 (WP_058935199.1, 481 aa), RD2015_RS13115 (WP_058935267.1, 480 aa), RD2015_RS17045 (WP_058935931.1, 685 aa), RD2015_RS22415 (WP_058936789.1, 501 aa)
Not found in this genome: PutA (COG0506)

Pathway or system: Proline degradation.
